# Aminoacyl-tRNA biosynthesis - Candidatus Viadribacter manganicus
KEGG pathway cbot00970
Organism: Candidatus Viadribacter manganicus (Prokaryotes > Bacteria > Alphaproteobacteria > Viadribacter)
Derived from the reference map by orthology, which does not show that the pathway is active here.
Class: Genetic Information Processing > Translation

[Reactions]
* L-Tyrosine => L-Tyrosyl-tRNA(Tyr). ATP + L-Tyrosine + tRNA(Tyr) <=> AMP + Diphosphate + L-Tyrosyl-tRNA(Tyr) (R02918, EC 6.1.1.1). Catalysed by tyrosyl-tRNA synthetase: ATE48_01650.
* L-Alanine => L-Alanyl-tRNA. ATP + L-Alanine + tRNA(Ala) <=> AMP + Diphosphate + L-Alanyl-tRNA (R03038, EC 6.1.1.7). Catalysed by alanyl-tRNA synthetase: ATE48_02935.
* L-Arginine => L-Arginyl-tRNA(Arg). ATP + L-Arginine + tRNA(Arg) <=> AMP + Diphosphate + L-Arginyl-tRNA(Arg) (R03646, EC 6.1.1.19). Catalysed by arginyl-tRNA synthetase: ATE48_03325.
* L-Asparaginyl-tRNA(Asn) => L-Aspartyl-tRNA(Asn). L-Asparaginyl-tRNA(Asn) + L-Glutamate + Orthophosphate + ADP <=> L-Aspartyl-tRNA(Asn) + L-Glutamine + ATP + H2O (R04212, EC 6.3.5.6). Catalysed by aspartyl-tRNA(Asn)/glutamyl-tRNA(Gln) amidotransferase subunit A: gatA (ATE48_17915); aspartyl-tRNA(Asn)/glutamyl-tRNA(Gln) amidotransferase subunit B: gatB (ATE48_18030); aspartyl-tRNA(Asn)/glutamyl-tRNA(Gln) amidotransferase subunit C: ATE48_17905.
* L-Cysteine => L-Cysteinyl-tRNA(Cys). ATP + L-Cysteine + tRNA(Cys) <=> AMP + Diphosphate + L-Cysteinyl-tRNA(Cys) (R03650, EC 6.1.1.16). Catalysed by cysteinyl-tRNA synthetase: ATE48_04525.
* Glutaminyl-tRNA => L-Glutamyl-tRNA(Gln). Glutaminyl-tRNA + L-Glutamate + Orthophosphate + ADP <=> L-Glutamyl-tRNA(Gln) + L-Glutamine + ATP + H2O (R03905, EC 6.3.5.7). Catalysed by aspartyl-tRNA(Asn)/glutamyl-tRNA(Gln) amidotransferase subunit A: gatA; aspartyl-tRNA(Asn)/glutamyl-tRNA(Gln) amidotransferase subunit B: gatB; aspartyl-tRNA(Asn)/glutamyl-tRNA(Gln) amidotransferase subunit C: ATE48_17905.
* Glycine => Glycyl-tRNA(Gly). ATP + Glycine + tRNA(Gly) <=> AMP + Diphosphate + Glycyl-tRNA(Gly) (R03654, EC 6.1.1.14). Catalysed by glycyl-tRNA synthetase alpha chain: ATE48_03435; glycyl-tRNA synthetase beta chain: ATE48_03430.
* L-Histidine => L-Histidyl-tRNA(His). ATP + L-Histidine + tRNA(His) <=> AMP + Diphosphate + L-Histidyl-tRNA(His) (R03655, EC 6.1.1.21). Catalysed by histidyl-tRNA synthetase: ATE48_04835.
* L-Isoleucine => L-Isoleucyl-tRNA(Ile). ATP + L-Isoleucine + tRNA(Ile) <=> AMP + Diphosphate + L-Isoleucyl-tRNA(Ile) (R03656, EC 6.1.1.5). Catalysed by isoleucyl-tRNA synthetase: ileS (ATE48_04755).
* L-Leucine => L-Leucyl-tRNA. ATP + L-Leucine + tRNA(Leu) <=> AMP + Diphosphate + L-Leucyl-tRNA (R03657, EC 6.1.1.4). Catalysed by leucyl-tRNA synthetase: ATE48_10490.
* L-Lysine => L-Lysyl-tRNA. ATP + L-Lysine + tRNA(Lys) <=> AMP + Diphosphate + L-Lysyl-tRNA (R03658, EC 6.1.1.6). Catalysed by lysyl-tRNA synthetase, class I: lysK (ATE48_05470).
* L-Methionine => L-Methionyl-tRNA. ATP + L-Methionine + tRNA(Met) <=> AMP + Diphosphate + L-Methionyl-tRNA (R03659, EC 6.1.1.10). Catalysed by methionyl-tRNA synthetase: ATE48_18795.
* L-Methionyl-tRNA + 10-Formyltetrahydrofolate <=> Tetrahydrofolate + N-Formylmethionyl-tRNA (R03940, EC 2.1.2.9). Catalysed by methionyl-tRNA formyltransferase: ATE48_04130.
* L-Phenylalanine => L-Phenylalanyl-tRNA(Phe). ATP + L-Phenylalanine + tRNA(Phe) <=> AMP + Diphosphate + L-Phenylalanyl-tRNA(Phe) (R03660, EC 6.1.1.20). Catalysed by phenylalanyl-tRNA synthetase alpha chain: ATE48_06160; phenylalanyl-tRNA synthetase beta chain: ATE48_06155.
* L-Proline => L-Prolyl-tRNA(Pro). ATP + L-Proline + tRNA(Pro) <=> AMP + Diphosphate + L-Prolyl-tRNA(Pro) (R03661, EC 6.1.1.15). Catalysed by prolyl-tRNA synthetase: ATE48_00805.
* L-Serine => L-Seryl-tRNA(Ser). ATP + L-Serine + tRNA(Ser) <=> AMP + Diphosphate + L-Seryl-tRNA(Ser) (R03662, EC 6.1.1.11). Catalysed by seryl-tRNA synthetase: ATE48_18305.
* L-Threonine => L-Threonyl-tRNA(Thr). ATP + L-Threonine + tRNA(Thr) <=> AMP + Diphosphate + L-Threonyl-tRNA(Thr) (R03663, EC 6.1.1.3). Catalysed by threonyl-tRNA synthetase: ATE48_04455.
* L-Tryptophan => L-Tryptophanyl-tRNA(Trp). ATP + L-Tryptophan + tRNA(Trp) <=> AMP + Diphosphate + L-Tryptophanyl-tRNA(Trp) (R03664, EC 6.1.1.2). Catalysed by tryptophanyl-tRNA synthetase: ATE48_10105.
* L-Valine => L-Valyl-tRNA(Val). ATP + L-Valine + tRNA(Val) <=> AMP + Diphosphate + L-Valyl-tRNA(Val) (R03665, EC 6.1.1.9). Catalysed by valyl-tRNA synthetase: ATE48_18465.
* L-Aspartate => L-Aspartyl-tRNA(Asp). tRNA(Asp) + L-Aspartate + ATP <=> L-Aspartyl-tRNA(Asp) + Diphosphate + AMP (R05577, EC 6.1.1.12). Catalysed by aspartyl-tRNA synthetase: ATE48_01825.
* L-Glutamate => L-Glutamyl-tRNA(Glu). tRNA(Glu) + L-Glutamate + ATP <=> L-Glutamyl-tRNA(Glu) + Diphosphate + AMP (R05578, EC 6.1.1.17). Catalysed by glutamyl-tRNA synthetase: ATE48_18390, ATE48_00695.
* L-Serine => L-Seryl-tRNA(Sec). ATP + L-Serine + tRNA(Sec) <=> AMP + Diphosphate + L-Seryl-tRNA(Sec) (R08218, EC 6.1.1.11). Catalysed by seryl-tRNA synthetase: ATE48_18305.

[Other genes on the map]
* ATE48_09465: tRNA-Ala [K14218]
* ATE48_12465: tRNA-Ala [K14218]
* ATE48_17155: tRNA-Ala [K14218]
* ATE48_04680: tRNA-Ala [K14218]
* ATE48_09635: tRNA-Arg [K14219]
* ATE48_04045: tRNA-Arg [K14219]
* ATE48_00195: tRNA-Arg [K14219]
* ATE48_11330: tRNA-Arg [K14219]
* ATE48_18440: tRNA-Asn [K14220]
* ATE48_00945: tRNA-Asp [K14221]
* ATE48_18445: tRNA-Cys [K14222]
* ATE48_04685: tRNA-Gln [K14223]
* ATE48_17670: tRNA-Gln [K14223]
* ATE48_00990: tRNA-Glu [K14224]
* ATE48_04700: tRNA-Glu [K14224]
* ATE48_05510: tRNA-Gly [K14225]
* ATE48_18820: tRNA-Gly [K14225]
* ATE48_10660: tRNA-Gly [K14225]
* ATE48_18525: tRNA-His [K14226]
* ATE48_17150: tRNA-Ile [K14227]
* ATE48_00145: tRNA-Leu [K14228]
* ATE48_03185: tRNA-Leu [K14228]
* ATE48_03190: tRNA-Leu [K14228]
* ATE48_03195: tRNA-OTHER [K14228]
* ATE48_08355: tRNA-Leu [K14228]
* ATE48_16775: tRNA-Leu [K14228]
* ATE48_17025: tRNA-Leu [K14228]
* ATE48_19130: tRNA-Leu [K14228]
* ATE48_16035: tRNA-Lys [K14229]
* ATE48_02415: tRNA-Lys [K14229]
* ATE48_17170: tRNA-Met [K14230]
* ATE48_12635: tRNA-Met [K14230]
* ATE48_04690: tRNA-Met [K14230]
* ATE48_14550: tRNA-Met [K14230]
* ATE48_18510: tRNA-Phe [K14231]
* ATE48_00980: tRNA-Pro [K14232]
* ATE48_01075: tRNA-Pro [K14232]
* ATE48_04695: tRNA-Pro [K14232]
* ATE48_17690: tRNA-Pro [K14232]
* ATE48_00250: tRNA-Ser [K14233]
* ATE48_18115: tRNA-Ser [K14233]
* ATE48_03200: tRNA-Ser [K14233]
* ATE48_08295: tRNA-Ser [K14233]
* ATE48_08885: tRNA-Ser [K14233]
* ATE48_09615: tRNA-Thr [K14234]
* ATE48_18175: tRNA-Thr [K14234]
* ATE48_18610: tRNA-Thr [K14234]
* ATE48_18780: tRNA-Thr [K14234]
* ATE48_14160: tRNA-Trp [K14235]
* ATE48_18815: tRNA-Tyr [K14236]
* ATE48_09210: tRNA-Val [K14237]
* ATE48_00955: tRNA-Val [K14237]
* ATE48_17340: tRNA-Val [K14237]
